One subsystem of EMBL GEMs Celeribacter indicus P73, a genome-scale metabolic model of Celeribacter indicus P73: 30 reactions and 32 genes.
The model file names no subsystems; reactions are grouped by the subsystem or pathway that their identifiers have in BiGG, VMH, KEGG or MetaCyc, so a group may be only a fragment of its pathway.

1. Acetylornithine deacetylase, EC 3.5.1.16
   N2-Acetyl-L-ornithine + H2O => Acetate + Ornithine  (cytosol)
   Genes: WP_043868853.1

2. Ornithine carbamoyltransferase, EC 2.1.3.3
   Carbamoyl phosphate + Ornithine <=> L-Citrulline + H+ + Phosphate  (cytosol)
   Genes: WP_043868622.1 or WP_043870777.1

3. Argininosuccinate synthase, EC 6.3.4.5
   L-Aspartate + ATP + L-Citrulline => AMP + N(omega)-(L-Arginino)succinate + H+ + Diphosphate  (cytosol)
   Genes: WP_043868104.1 or WP_043869919.1

4. Argininosuccinate lyase, EC 4.3.2.1
   N(omega)-(L-Arginino)succinate <=> L-Arginine + Fumarate  (cytosol)
   Genes: WP_043871149.1

5. L Arginine pyruvate transaminase, EC 2.6.1.84
   L-Arginine + Pyruvate <=> L-Alanine + 2-Oxoarginine  (cytosol)

6. Oxoarginine decarboxylase, EC 4.1.1.75
   H+ + 2-Oxoarginine => CO2 + 4-Guanidinobutanal  (cytosol)
   Genes: WP_082033186.1

7. 4 Guanidinobutanoate, EC 1.2.1.54
   H2O + Nicotinamide adenine dinucleotide + 4-Guanidinobutanal => 2 H+ + Nicotinamide adenine dinucleotide - reduced + 4 Guanidinobutanoate  (cytosol)

8. 4-Guanidinobutanoate amidinohydrolase, EC 3.5.3.7
   H2O + 4 Guanidinobutanoate => 4-Aminobutanoate + Urea  (cytosol)
   Genes: WP_043867976.1

9. 4-aminobutyrate transaminase, EC 2.6.1.19
   4-Aminobutanoate + 2-Oxoglutarate => L-Glutamate + Succinic semialdehyde  (cytosol)
   Genes: WP_043868621.1 or WP_043869171.1

10. N-acetylglutamate synthase, EC 2.3.1.1
   Acetyl-CoA + L-Glutamate => N-Acetyl-L-glutamate + Coenzyme A + H+  (cytosol)
   Genes: WP_043868129.1

11. Acetylglutamate kinase, EC 2.7.2.8
   N-Acetyl-L-glutamate + ATP => N-Acetyl-L-glutamyl 5-phosphate + ADP  (cytosol)
   Genes: WP_043868483.1

12. N-acetyl-g-glutamyl-phosphate reductase, EC 1.2.1.38
   N-Acetyl-L-glutamate 5-semialdehyde + Nicotinamide adenine dinucleotide phosphate + Phosphate <=> N-Acetyl-L-glutamyl 5-phosphate + H+ + Nicotinamide adenine dinucleotide phosphate - reduced  (cytosol)

13. Acetylornithine transaminase, EC 2.6.1.11
   N2-Acetyl-L-ornithine + 2-Oxoglutarate <=> N-Acetyl-L-glutamate 5-semialdehyde + L-Glutamate  (cytosol)
   Genes: WP_043868621.1

14. N-acetylornithine deacetylase
   N-Acetyl-L-glutamate 5-semialdehyde + H2O => Acetate + L-Glutamate 5-semialdehyde  (cytosol)
   Genes: WP_043868853.1

15. L-glutamate 5-semialdehyde dehydratase (spontaneous)
   L-Glutamate 5-semialdehyde => 1-Pyrroline-5-carboxylate + H+ + H2O  (cytosol)
   Genes: none (spontaneous)

16. 1-pyrroline-5-carboxylate dehydrogenase, EC 1.5.1.12
   1-Pyrroline-5-carboxylate + 2 H2O + Nicotinamide adenine dinucleotide => L-Glutamate + H+ + Nicotinamide adenine dinucleotide - reduced  (cytosol)
   Genes: WP_043868868.1

17. Glutamate 5-kinase, EC 2.7.2.11
   ATP + L-Glutamate => ADP + L-Glutamate 5-phosphate  (cytosol)
   Genes: WP_043869681.1

18. Glutamate-5-semialdehyde dehydrogenase, EC 1.2.1.41
   L-Glutamate 5-phosphate + H+ + Nicotinamide adenine dinucleotide phosphate - reduced => L-Glutamate 5-semialdehyde + Nicotinamide adenine dinucleotide phosphate + Phosphate  (cytosol)
   Genes: WP_043869682.1

19. Pyrroline-5-carboxylate reductase, EC 1.5.1.2
   1-Pyrroline-5-carboxylate + 2 H+ + Nicotinamide adenine dinucleotide phosphate - reduced => Nicotinamide adenine dinucleotide phosphate + L-Proline  (cytosol)
   Genes: WP_043870684.1

20. Proline dehydrogenase, EC 1.5.99.8
   Flavin adenine dinucleotide oxidized + L-Proline => 1-Pyrroline-5-carboxylate + Flavin adenine dinucleotide reduced + H+  (cytosol)
   Genes: WP_043868868.1

21. Succinate-semialdehyde dehydrogenase (NAD), EC 1.2.1.24
   H2O + Nicotinamide adenine dinucleotide + Succinic semialdehyde => 2 H+ + Nicotinamide adenine dinucleotide - reduced + Succinate  (cytosol)
   Genes: WP_043868186.1 or WP_043868563.1 or WP_082033396.1

22. Succinate-semialdehyde dehydrogenase (NADP), EC 1.2.1.79
   H2O + Nicotinamide adenine dinucleotide phosphate + Succinic semialdehyde => 2 H+ + Nicotinamide adenine dinucleotide phosphate - reduced + Succinate  (cytosol)
   Genes: WP_043868186.1 or WP_043868563.1 or WP_043869170.1 or WP_043869464.1 or WP_043872224.1

23. Ornithine cyclodeaminase, EC 4.3.1.12
   Ornithine => Ammonium + L-Proline  (cytosol)
   Genes: WP_043868860.1 or WP_043871206.1

24. Ornithine Decarboxylase, EC 4.1.1.17
   H+ + Ornithine => CO2 + Putrescine  (cytosol)
   Genes: WP_043868957.1

25. Putrescine Transaminase, EC 2.6.1.82
   2-Oxoglutarate + Putrescine => 4-Aminobutanal + L-Glutamate  (cytosol)

26. Aminobutyraldehyde dehydrogenase, EC 1.2.1.3
   4-Aminobutanal + H2O + Nicotinamide adenine dinucleotide => 4-Aminobutanoate + 2 H+ + Nicotinamide adenine dinucleotide - reduced  (cytosol)
   Genes: WP_043871341.1

27. Ornithine transaminase, EC 2.6.1.13
   2-Oxoglutarate + Ornithine => L-Glutamate + L-Glutamate 5-semialdehyde  (cytosol)
   Genes: WP_043868621.1

28. Agmatinase, EC 3.5.3.11
   Agmatine + H2O => Putrescine + Urea  (cytosol)
   Genes: WP_043869967.1

29. Aminopeptidase (pro-gly)
   H2O + L-Prolinylglycine => Glycine + L-Proline  (cytosol)
   Genes: WP_043868336.1 or WP_043869959.1 or WP_043870556.1

30. Carbamoyl-phosphate synthase (glutamine-hydrolysing), EC 6.3.5.5
   2 ATP + L-Glutamine + H2O + Bicarbonate => 2 ADP + Carbamoyl phosphate + L-Glutamate + 2 H+ + Phosphate  (cytosol)
   Genes: WP_043870342.1 or WP_043870679.1 or (WP_043870342.1 and WP_043870679.1)

Genes: WP_043868621.1, WP_043869171.1, WP_043871341.1, WP_043868483.1, WP_043868129.1, WP_043868853.1, WP_043869967.1, WP_043868336.1, WP_043869959.1, WP_043870556.1, WP_043871149.1, WP_043868104.1, WP_043869919.1, WP_043870342.1, WP_043870679.1, WP_043869682.1, WP_043869681.1, WP_043867976.1, WP_082033186.1, WP_043868622.1, WP_043870777.1, WP_043868860.1, WP_043871206.1, WP_043868957.1, WP_043868868.1, WP_043870684.1, WP_043868186.1, WP_043868563.1, WP_082033396.1, WP_043869170.1, WP_043869464.1, WP_043872224.1

Subsystem: Arginine and proline metabolism